Nitrogen metabolism in Bordetella parapertussis Bpp5
Subsystem of EMBL GEMs Bordetella parapertussis Bpp5, a genome-scale metabolic model of Bordetella parapertussis Bpp5. It holds 8 reactions and 9 genes.
The model file names no subsystems; reactions are grouped by the subsystem or pathway that their identifiers have in BiGG, VMH, KEGG or MetaCyc, so a group may be only a fragment of its pathway.

- Allantoin + H2O → Allantoate + H+ in the cytosol. Allantoinase (EC 3.5.2.5), encoded by YP_006894696.1 or YP_006897319.1.
- CO2 + 5,10-Methylenetetrahydrofolate + NADH + Ammonium → Glycine + NAD+ + 5,6,7,8-Tetrahydrofolate in the cytosol. GLYCL 2 (EC 2.1.2.10), encoded by YP_006894821.1.
- CO2 + H2O ⇌ Carbonic acid in the cytosol. Carboxylic acid dissociation, encoded by YP_006894467.1.
- Ubiquinol-8 [cytosol] + Nitrate [periplasm] → Ubiquinone-8 [cytosol] + H2O [periplasm] + Nitrite [periplasm]. Nitrate reductase (Ubiquinol-8), encoded by YP_006896445.1 and YP_006896446.1 and YP_006896447.1.
- Menaquinol 8 [cytosol] + Nitrate [periplasm] → Menaquinone 8 [cytosol] + H2O [periplasm] + Nitrite [periplasm]. Nitrate reductase (Menaquinol-8) (periplasm) (EC 1.7.99.4), encoded by YP_006896445.1 and YP_006896446.1 and YP_006896447.1.
- NADH + 2 Nitric oxide + 2 O2 → H+ + NAD+ + 2 Nitrate in the cytosol. Nitric oxide dioxygenase (EC 1.14.12.17), encoded by YP_006896670.1.
- NADPH + 2 Nitric oxide + 2 O2 → H+ + NADP+ + 2 Nitrate in the cytosol. Nitric oxide dioxygenase (EC 1.14.12.17), encoded by YP_006896670.1.
- 2 H+ + H2O + (-)-Ureidoglycolate → CO2 + Glyoxylate + 2 Ammonium in the cytosol. Ureidoglycolate hydrolase (EC 3.5.3.19), encoded by YP_006894697.1.

Genes: YP_006894696.1, YP_006897319.1, YP_006894821.1, YP_006894467.1, YP_006896445.1, YP_006896446.1, YP_006896447.1, YP_006896670.1, YP_006894697.1